L-valine biosynthesis in Christiangramia gaetbulicola

Class: Amino-acid biosynthesis. Proteins placed by automatic annotation (unreviewed entries).

Sub-pathway: L-valine from pyruvate
Step 1 of 4: acetolactate synthase (EC 2.2.1.6). Genes: C8P64_2955 (A0A2T6AFC8), C8P64_2954 (A0A2T6AFD5)
  2 pyruvate + H(+) = (2S)-2-acetolactate + CO2 [RHEA:25249]
Step 2 of 4: ketol-acid reductoisomerase (NADP(+)) (EC 1.1.1.86); ketol-acid reductoisomerase [NAD(P)(+)] (EC 1.1.1.383). Genes: ilvC (C8P64_2956, A0A2T6AFG9)
  (2R)-2,3-dihydroxy-3-methylbutanoate + NADP(+) = (2S)-2-acetolactate + NADPH + H(+) [RHEA:22068]
  (2R,3R)-2,3-dihydroxy-3-methylpentanoate + NADP(+) = (S)-2-ethyl-2-hydroxy-3-oxobutanoate + NADPH + H(+) [RHEA:13493]
Step 3 of 4: dihydroxy-acid dehydratase (EC 4.2.1.9). Genes: ilvD (C8P64_2953, A0A2T6AFD4)
  (2R,3R)-2,3-dihydroxy-3-methylpentanoate = (S)-3-methyl-2-oxopentanoate + H2O [RHEA:27694]
  (2R)-2,3-dihydroxy-3-methylbutanoate = 3-methyl-2-oxobutanoate + H2O [RHEA:24809]
Step 4 of 4: branched-chain-amino-acid transaminase (EC 2.6.1.42). Genes: C8P64_0107 (A0A2T6AK22)
  L-valine + 2-oxoglutarate = 3-methyl-2-oxobutanoate + L-glutamate [RHEA:24813]
  L-isoleucine + 2-oxoglutarate = (S)-3-methyl-2-oxopentanoate + L-glutamate [RHEA:24801]
  L-leucine + 2-oxoglutarate = 4-methyl-2-oxopentanoate + L-glutamate [RHEA:18321]
